Amino sugar and nucleotide sugar metabolism in Polaribacter sp. MED152
Subsystem of Path2Models BMID000000142142, a genome-scale metabolic model of Polaribacter sp. MED152. It holds 27 reactions and 25 genes.
The model assigns no subsystems; reactions are grouped by the KEGG pathway of their KEGG reaction, so a group may be only a fragment of its pathway. Arrows are two-way because the pipeline did not curate directions.

1. GDP-L-fucose:NADP+ 4-oxidoreductase (3,5-epimerizing) (MNXR2597_i), EC 1.1.1.271
   H(+) + GDP-4-dehydro-6-deoxy-alpha-D-mannose(2-) + NADPH ⇌ GDP-beta-L-fucose(2-) + NADP(+)  (intracellular)
   Genes: MED152_05715

2. UDP-N-acetylmuramate:NADP+ oxidoreductase (MNXR55988_i), EC 1.1.1.158
   H(+) + UDP-N-acetyl-3-O-(1-carboxylatovinyl)-alpha-D-glucosamine + NADPH ⇌ NADP(+) + UDP-N-acetyl-alpha-D-muramate  (intracellular)
   Genes: MED152_03780

3. UDP-N-acetylmuramate:NADP+ oxidoreductase (MNXR56251_i), EC 1.1.1.158
   H(+) + NADH(2-) + UDP-N-acetyl-3-O-(1-carboxylatovinyl)-alpha-D-glucosamine ⇌ UDP-N-acetyl-alpha-D-muramate + NAD(+)  (intracellular)
   Genes: MED152_03780

4. UDP-glucose:NAD+ 6-oxidoreductase (MNXR24865_i), EC 1.1.1.22
   H2O + UDP-D-glucose(2-) + 2 NAD(+) ⇌ 3 H(+) + 2 NADH(2-) + UDP-alpha-D-glucuronate(3-)  (intracellular)
   Genes: MED152_05720

5. R06894 (MNXR60312_i), EC 1.1.1.-
   H2O + 2 NAD(+) + UDP-N-acetyl-alpha-D-galactosamine ⇌ 2 H(+) + H(+) + 2 NADH(2-) + UDP-N-2-acetamido-2-deoxy-alpha-D-glucuronate  (intracellular)
   Genes: MED152_05730

6. UDP-N-acetyl-2-amino-2-deoxy-alpha-D-glucuronate:NAD+ 3-oxidoreductase (MNXR61390_i), EC 1.1.1.-, 1.1.1.335
   H(+) + NADH(2-) + UDP-2-acetamido-2-deoxy-alpha-D-ribo-hex-3-uluronate ⇌ UDP-N-2-acetamido-2-deoxy-alpha-D-glucuronate + NAD(+)  (intracellular)
   Genes: MED152_05725

7. GDP-mannose 4,6-hydro-lyase (GDP-4-dehydro-6-deoxy-D-mannose-forming) (MNXR2783_i), EC 4.2.1.47
   H2O + GDP-4-dehydro-6-deoxy-alpha-D-mannose(2-) ⇌ GDP-alpha-D-mannose  (intracellular)
   Genes: MED152_05705

8. UDP-glucose 4-epimerase (MNXR55998_i), EC 5.1.3.2
   UDP-D-glucose(2-) ⇌ UDP-alpha-D-galactose  (intracellular)
   Genes: MED152_06530

9. ATP:D-galactose 1-phosphotransferase (MNXR32659_i), EC 2.7.1.6
   H(+) + alpha-D-galactose 1-phosphate(2-) + ADP ⇌ ATP + D-galactopyranose  (intracellular)
   Genes: MED152_04745

10. ATP:alpha-D-glucose-1-phosphate adenylyltransferase (MNXR33815_i), EC 2.7.7.27
   H(+) + ATP + alpha-D-glucose 1-phosphate(2-) ⇌ diphosphate(3-) + ADP-D-glucose  (intracellular)
   Genes: MED152_05860

11. CTP:N-acetylneuraminate cytidylyltransferase (MNXR1223_i), EC 2.7.7.43
   H(+) + diphosphate(3-) + CMP-N-acetyl-beta-neuraminate ⇌ N-acetylneuraminate + CTP(3-)  (intracellular)
   Genes: MED152_05670

12. phosphoenolpyruvate:N-acetyl-D-mannosamine C-(1-carboxyvinyl)transferase (phosphate-hydrolysing, 2-carboxy-2-oxoethyl-forming) (MNXR59284_i), EC 2.5.1.56, 4.1.3.19
   H2O + N-acetyl-alpha-D-mannosamine + phosphoenolpyruvate ⇌ N-acetylneuraminate + phosphate  (intracellular)
   Genes: MED152_05685

13. CTP:N-glycoloylneuraminate cytidylyltransferase (MNXR15600_i), EC 2.7.7.43
   H(+) + diphosphate(3-) + CMP-N-glycoloyl-beta-neuraminate(2-) ⇌ N-glycoloylneuraminate + CTP(3-)  (intracellular)
   Genes: MED152_05670

14. UDP-N-acetyl-D-glucosamine 2-epimerase (MNXR55977_i), EC 3.2.1.-, 3.2.1.183, 5.1.3.14
   H2O + UDP-N-acetyl-alpha-D-glucosamine(2-) ⇌ H(+) + UDP + N-acetyl-alpha-D-mannosamine  (intracellular)
   Genes: MED152_05000

15. UDP-N-acetyl-D-glucosamine 2-epimerase (MNXR55976_i), EC 5.1.3.14
   UDP-N-acetyl-alpha-D-glucosamine(2-) ⇌ UDP-N-acetyl-alpha-D-mannosamine  (intracellular)
   Genes: MED152_05000

16. Phosphoenolpyruvate:UDP-N-acetyl-D-glucosamine 1-carboxyvinyl-transferase (MNXR55980_i), EC 2.5.1.7
   UDP-N-acetyl-alpha-D-glucosamine(2-) + phosphoenolpyruvate ⇌ UDP-N-acetyl-3-O-(1-carboxylatovinyl)-alpha-D-glucosamine + phosphate  (intracellular)
   Genes: MED152_01625

17. N-acetylmuramate 6-phosphate hydro-lyase (N-acetyl-D-glucosamine 6-phosphate forming) (MNXR393_i), EC 4.2.1.126
   (R)-lactate + N-acetyl-D-glucosamine 6-phosphate ⇌ N-acetyl-beta-muramate 6-phosphate + H2O  (intracellular)
   Genes: MED152_04365

18. chitobiose N-acetylglucosaminohydrolase (MNXR5635_i), EC 3.2.1.52
   N,N'-diacetylchitobiose + H2O ⇌ 2 N-acetyl-D-glucosamine  (intracellular)
   Genes: MED152_04740 or MED152_08490

19. acetyl-CoA:UDP-2-acetamido-3-amino-2,3-dideoxy-alpha-D-glucuronate 3-N-acetyltransferase (MNXR57324_i), EC 2.3.1.201, 2.3.1.-
   H(+) + CoA + UDP-2,3-diacetamido-2,3-dideoxy-alpha-D-glucuronate ⇌ acetyl-CoA(4-) + UDP-2-acetamido-3-amino-2,3-dideoxy-alpha-D-glucuronate  (intracellular)
   Genes: MED152_08190

20. phosphoenolpyruvate:N-acetyl-D-mannosamine-6-phosphate C-(1-carboxyvinyl)transferase (phosphate-hydrolysing, 2-carboxy-2-oxoethyl-forming) (MNXR54955_i), EC 2.5.1.56, 2.5.1.57
   N-acetyl-D-mannosamine-6-phosphate + H2O + phosphoenolpyruvate ⇌ N-acetylneuraminate-9-phosphate + phosphate  (intracellular)
   Genes: MED152_05685

21. alpha-D-Glucose 6-phosphate ketol-isomerase (MNXR35757_i), EC 5.3.1.9
   beta-D-fructofuranose 6-phosphate(2-) ⇌ alpha-D-glucose 6-phosphate(2-)  (intracellular)
   Genes: MED152_09385

22. Polyphosphate:D-glucose 6-phosphotransferase (MNXR14977_i), EC 2.7.1.63
   an oligophosphate + alpha-D-glucose ⇌ an oligophosphate + alpha-D-glucose 6-phosphate(2-)  (intracellular)
   Genes: MED152_01955

23. ATP:alpha-D-glucose 6-phosphotransferase (MNXR14890_i), EC 2.7.1.1, 2.7.1.2
   H(+) + alpha-D-glucose 6-phosphate(2-) + ADP ⇌ ATP + alpha-D-glucose  (intracellular)
   Genes: MED152_01955

24. ATP:D-fructose 6-phosphotransferase (MNXR35952_i), EC 2.7.1.1, 2.7.1.4
   H(+) + ADP + beta-D-fructofuranose 6-phosphate(2-) ⇌ beta-D-fructofuranose + ATP  (intracellular)
   Genes: MED152_05080 or MED152_13004

25. D-mannose-6-phosphate aldose-ketose-isomerase (MNXR35641_i), EC 5.3.1.8
   beta-D-fructofuranose 6-phosphate(2-) ⇌ D-mannopyranose 6-phosphate(2-)  (intracellular)
   Genes: MED152_07945

26. L-glutamine:D-fructose-6-phosphate isomerase (deaminating) (MNXR37162_i), EC 2.6.1.16
   L-glutamine zwitterion + beta-D-fructofuranose 6-phosphate(2-) ⇌ 2-ammonio-2-deoxy-D-glucopyranose 6-phosphate(1-) + L-glutamate  (intracellular)
   Genes: MED152_08215 or MED152_02315 or MED152_08485

27. D-glucosamine-6-phosphate aminohydrolase (ketol isomerizing) (MNXR37125_i), EC 3.5.99.6
   H2O + 2-ammonio-2-deoxy-D-glucopyranose 6-phosphate(1-) ⇌ NH4(+) + beta-D-fructofuranose 6-phosphate(2-)  (intracellular)
   Genes: MED152_08485 or MED152_02315 or MED152_08215